Phytohormone action > strigolactone > perception and signal transduction > signal transducer (KUF1)
Arabidopsis thaliana, MapMan bin assignment (PLAZA 5.0)

Identifier: 11.9.2.4
Parent bin: Phytohormone action > strigolactone > perception and signal transduction

Genes assigned to this bin (1):
- KUF1 (KAR-UP F-box 1)
